Complex: Predicted complex HUS1-HUS1B-RAD1-RAD17 and others
Organism: Homo sapiens
Complex Portal accession: CPX-10791

Components:
1. ZBTB14 (Zinc finger and BTB domain-containing protein 14, UniProt O43829)
2. RAD1 (Cell cycle checkpoint protein RAD1, UniProt O60671)
3. HUS1 (Checkpoint protein HUS1, UniProt O60921)
4. RAD17 (Cell cycle checkpoint protein RAD17, UniProt O75943)
5. HUS1B (Checkpoint protein HUS1B, UniProt Q8NHY5)
6. RAD9A (Cell cycle checkpoint control protein RAD9A, UniProt Q99638)
7. RHNO1 (RAD9, HUS1, RAD1-interacting nuclear orphan protein 1, UniProt Q9BSD3)

hu.MAP: huMAP3_12787.1
Evidence: machine learning method evidence used in automatic assertion (ECO:0008004)